Exopolysaccharide biosynthesis - Staphylococcus condimenti
KEGG pathway scv00543
Organism: Staphylococcus condimenti (Prokaryotes > Bacteria > Bacilli > Staphylococcus)
Projected from a reference pathway through KEGG orthologs, so not all of it need apply to this organism.
Class: Metabolism > Glycan biosynthesis and metabolism

Extracellular polysaccharides or exopolysaccharides (EPS) are diverse macromolecules synthesized by microorganisms and secreted into the surrounding environment. Major parts of biofilms for bacterial communities are formed by exopolysaccharides, such as colonic acid, alginate, Psl polysaccharide, poly-N-acetyl-glucosamine and vibrio polysaccharide. Other examples of EPSs include amylovoran and stewartan in plant-pathogenic bacteria, as well as industrially used xanthan.

## Genes
A4G25_05695: undecaprenyl-phosphate alpha-N-acetylglucosaminyl 1-phosphate transferase [K02851; EC 2.7.8.33, 2.7.8.35]
A4G25_08090: poly-beta-1,6 N-acetyl-D-glucosamine synthase [K11936; EC 2.4.1.-]
A4G25_08085: hypothetical protein [K21461]
A4G25_06740: serine O-acetyltransferase [K00640; EC 2.3.1.30]
A4G25_03810: hypothetical protein [K00640; EC 2.3.1.30]
